A KEGG organism pathway
Organism: Streptomyces griseofuscus (Prokaryotes > Bacteria > Actinomycetota > Streptomyces)
Genes are placed on KEGG's reference pathway by orthology. The organism may not use every step.

[Reactions]
* 4-Methylbenzyl alcohol => p-Tolualdehyde. 4-Methylbenzyl alcohol + NAD+ <=> p-Tolualdehyde + NADH + H+ (R05282, EC 1.1.1.90). Catalysed by aryl-alcohol dehydrogenase: HEP81_07465.
* 2-Methylbenzyl alcohol => 2-Methylbenzaldehyde. 2-Methylbenzyl alcohol + NAD+ <=> 2-Methylbenzaldehyde + NADH + H+ (R05348, EC 1.1.1.90). Catalysed by aryl-alcohol dehydrogenase: HEP81_07465.
* 3-Methylbenzyl alcohol => 3-Methylbenzaldehyde. 3-Methylbenzyl alcohol + NAD+ <=> 3-Methylbenzaldehyde + NADH + H+ (R05347, EC 1.1.1.90). Catalysed by aryl-alcohol dehydrogenase: HEP81_07465.
* 4-Hydroxy-2-oxopentanoate => Pyruvate + Acetaldehyde. Acetaldehyde + Pyruvate <=> 4-Hydroxy-2-oxopentanoate (R00750, EC 4.1.3.39). Catalysed by 4-hydroxy 2-oxovalerate aldolase: dmpG (HEP81_01293), HEP81_01862.
* Acetaldehyde <=> Acetyl-CoA. Acetaldehyde + CoA + NAD+ <=> Acetyl-CoA + NADH + H+ (R00228, EC 1.2.1.10). Catalysed by acetaldehyde dehydrogenase: HEP81_01292.
* 2-Hydroxy-5-methyl-cis,cis-muconate <=> 2-Oxo-5-methyl-cis-muconate (R05389, EC 5.3.2.6). Catalysed by 4-oxalocrotonate tautomerase: HEP81_01869.

[Compounds on the reference map, across all species]
Pyruvate; Acetyl-CoA; Acetaldehyde; Propanoyl-CoA; Propanal; 2-Hydroxy-2,4-pentadienoate; Toluate; 2,3-Dihydroxytoluene; 4-Hydroxy-2-oxopentanoate; 2-Hydroxy-6-keto-2,4-heptadienoate; p-Cymene; p-Cumic alcohol; 4-Isopropylbenzaldehyde; p-Cumate; cis-2,3-Dihydroxy-2,3-dihydro-p-cumate; 2,3-Dihydroxy-p-cumate; 2-Hydroxy-3-carboxy-6-oxo-7-methylocta-2,4-dienoate; 2-Hydroxy-6-oxo-7-methylocta-2,4-dienoate; 1,6-Dihydroxy-5-methylcyclohexa-2,4-dienecarboxylate; cis-1,2-Dihydroxy-4-methylcyclohexa-3,5-diene-1-carboxylate; 4-Methylcatechol; 1,2-Dihydroxy-6-methylcyclohexa-3,5-dienecarboxylate; p-Xylene; 4-Methylbenzyl alcohol; p-Tolualdehyde; 2-Hydroxy-5-methyl-cis,cis-muconic semialdehyde; 4-Hydroxy-2-oxohexanoic acid; m-Xylene; 3-Methylbenzaldehyde; m-Methylbenzoate; o-Xylene; 2-Methylbenzyl alcohol; 2-Methylbenzaldehyde; o-Toluate; 3-Methylbenzyl alcohol; 2-Hydroxy-5-methyl-cis,cis-muconate; 2-Oxo-5-methyl-cis-muconate; 2-Hydroxy-cis-hex-2,4-dienoate

The pathway described above: Xylene degradation - Streptomyces griseofuscus
KEGG pathway sgf00622
Class: Metabolism > Xenobiotics biodegradation and metabolism

[Related pathways]
* Glycolysis / Gluconeogenesis; Citrate cycle (TCA cycle); Toluene degradation; Propanoate metabolism
